Glycine biosynthesis in Mucilaginibacter rubeus

Class: Amino-acid biosynthesis. Proteins placed by automatic annotation (unreviewed entries).

Sub-pathway: glycine from L-serine
Step 1 of 1: glycine hydroxymethyltransferase (EC 2.1.2.1). Genes: glyA (DEO27_020315, A0A5C1I2X6)
  (6R)-5,10-methylene-5,6,7,8-tetrahydrofolate + glycine + H2O = (6S)-5,6,7,8-tetrahydrofolate + L-serine [RHEA:15481]
